Glycolysis in Naegleria gruberi

Class: Carbohydrate degradation. Proteins placed by automatic annotation (unreviewed entries).

Sub-pathway: D-glyceraldehyde 3-phosphate and glycerone phosphate from D-glucose
Step 2 of 4: glucose-6-phosphate isomerase (EC 5.3.1.9). Genes: pgi (NAEGRDRAFT_924, D2V767)
  alpha-D-glucose 6-phosphate = beta-D-fructose 6-phosphate [RHEA:11816]
Step 3 of 4: diphosphate--fructose-6-phosphate 1-phosphotransferase (EC 2.7.1.90). Genes: NAEGRDRAFT_35679 (D2V5S2)
  beta-D-fructose 6-phosphate + diphosphate = beta-D-fructose 1,6-bisphosphate + phosphate + H(+) [RHEA:13613]
Step 4 of 4: fructose-bisphosphate aldolase (EC 4.1.2.13). Genes: NAEGRDRAFT_56383 (D2W141)
  beta-D-fructose 1,6-bisphosphate = D-glyceraldehyde 3-phosphate + dihydroxyacetone phosphate [RHEA:14729]

Sub-pathway: D-glyceraldehyde 3-phosphate from glycerone phosphate
Step 1 of 1: triose-phosphate isomerase (EC 5.3.1.1). Genes: NAEGRDRAFT_29287 (D2UXV2)
  D-glyceraldehyde 3-phosphate = dihydroxyacetone phosphate [RHEA:18585]

Sub-pathway: pyruvate from D-glyceraldehyde 3-phosphate
Step 2 of 5: phosphoglycerate kinase (EC 2.7.2.3). Genes: PGK (A0SZ83), NAEGRDRAFT_81218 (D2VTZ2)
  (2R)-3-phosphoglycerate + ATP = (2R)-3-phospho-glyceroyl phosphate + ADP [RHEA:14801]
Step 5 of 5: pyruvate kinase (EC 2.7.1.40). Genes: NAEGRDRAFT_78488 (D2V449), NAEGRDRAFT_36690 (D2VFN7)
  pyruvate + ATP = phosphoenolpyruvate + ADP + H(+) [RHEA:18157]

Not placed at a step:
Other members. Genes: NAEGRDRAFT_82992 (D2V522)
